# A0A8I6GCB5
Organism: Rattus norvegicus (translated from human by orthology)
Evidence: text mining, prediction, high-throughput screens or automatic expansion of pathway diagrams; not curated as such by hand
Identifier: A0A8I6GCB5

Text-mined or predicted regulation:
Adcy10 (Adenylate cyclase type 10) acts on A0A8I6GCB5 [REACH; PMID 24575049, 26991014]
A0A1W2Q6N9 acts on A0A8I6GCB5 [REACH; PMID 20074638]
Col11a1 (Collagen alpha-1(XI) chain) acts on A0A8I6GCB5 [REACH, Sparser; PMID 33531986]
Csf2 (Granulocyte-macrophage colony-stimulating factor) acts on A0A8I6GCB5 [REACH, Sparser; PMID 24967145]
Ptpn5 acts on A0A8I6GCB5 [REACH; PMID 29459486]
Signalling regulators without a cited paper, each acts on A0A8I6GCB5: Dipk2a [Sparser]
Smad4 (SMAD family member 4) induces transcription of A0A8I6GCB5 [GEREDB; PMID 15886208, 16603637, 18620728]
A0A8I6AJP7 induces transcription of A0A8I6GCB5 [ExTRI; PMID 21949018, 23677993]
A6HB98 induces transcription of A0A8I6GCB5 [ExTRI; PMID 11455387, 11479581]
Grhl3 induces transcription of A0A8I6GCB5 [ExTRI; PMID 19136938, 23291169]
Smad3 (SMAD family member 3) represses transcription of A0A8I6GCB5 [GEREDB; PMID 11906909, 16603637]
A0A8I5ZMQ8 induces transcription of A0A8I6GCB5 [ENCODE-distal, ExTRI; PMID 23908591]
A6HBB5 induces transcription of A0A8I6GCB5 [GEREDB; PMID 18028807]
A6KEH5 induces transcription of A0A8I6GCB5 [ExTRI; PMID 21362508]
Atf3 (Cyclic AMP-dependent transcription factor ATF-3) induces transcription of A0A8I6GCB5 [ENCODE-proximal, ExTRI; PMID 18644986]
D3ZN59 induces transcription of A0A8I6GCB5 [ExTRI; PMID 11748232]
E2f2 induces transcription of A0A8I6GCB5 [GEREDB; PMID 11095619]
Esr1 induces transcription of A0A8I6GCB5 [ExTRI; PMID 25250112]
Hbp1 induces transcription of A0A8I6GCB5 [ExTRI; PMID 11748232]
Hmga1 (High mobility group protein HMG-I/HMG-Y) induces transcription of A0A8I6GCB5 [ExTRI; PMID 16341121]
Hmgb2 (High mobility group protein B2) induces transcription of A0A8I6GCB5 [ExTRI; PMID 11748232]
Id3 (DNA-binding protein inhibitor ID-3) induces transcription of A0A8I6GCB5 [ExTRI; PMID 19054058]
Nr3c2 induces transcription of A0A8I6GCB5 [ExTRI; PMID 10744634]
Nr4a2 represses transcription of A0A8I6GCB5 [ExTRI, GEREDB; PMID 19671681]
Patz1 induces transcription of A0A8I6GCB5 [ExTRI; PMID 24336083]
Pax3 represses transcription of A0A8I6GCB5 [GEREDB; PMID 18053811]
Ppara (Peroxisome proliferator-activated receptor alpha) induces transcription of A0A8I6GCB5 [GEREDB; PMID 12663131]
Ppp1r13l represses transcription of A0A8I6GCB5 [GEREDB; PMID 17391696]
Smad2 (SMAD family member 2) represses transcription of A0A8I6GCB5 [GEREDB; PMID 16603637]
Sp3 represses transcription of A0A8I6GCB5 [GEREDB; PMID 20884886]
Znf667 (Zinc finger protein 667) induces transcription of A0A8I6GCB5 [ExTRI; PMID 24349374]
Transcription factors without a cited paper, each regulates transcription of A0A8I6GCB5: E2f4 [ARACNe-GTEx, PAZAR, DoRothEA confidence D]; Ebf1, Max, Nfe2, Usf2, Yy1 [ENCODE-proximal]; Ep300, Rad21 [ENCODE-distal]; F7EW79 [IntAct, DoRothEA confidence D]; Fos, Hnf4a, Spi1, Tfap2c [PAZAR, DoRothEA confidence D]; Mitf [HOCOMOCO, JASPAR, PAZAR, DoRothEA confidence C]; Srebf1 [ReMap, DoRothEA confidence D]